Organism: Flavobacterium psychrolimnae. Proteins placed by automatic annotation (unreviewed entries).

Member: thymidylate synthase (EC 2.1.1.45). Genes: thyA (DR980_14610, A0A366AW60)
  dUMP + (6R)-5,10-methylene-5,6,7,8-tetrahydrofolate = 7,8-dihydrofolate + dTMP [RHEA:12104]

Pathway: dTTP biosynthesis (pyrimidine metabolism) in Flavobacterium psychrolimnae.
